Yersinia pestis Angola
======================

Carbohydrate-active enzymes of this genome, by CAZy family (locus or protein name [GenBank protein]).
Taxonomy ID: 349746
Lineage: cellular organisms; Bacteria; Pseudomonadati; Pseudomonadota; Gammaproteobacteria; Enterobacterales; Yersiniaceae; Yersinia; Yersinia pseudotuberculosis complex; Yersinia pestis
Glycoside Hydrolases (GH) in 49 proteins; GlycosylTransferases (GT) in 41 proteins; Polysaccharide Lyases (PL) in 10 proteins; Carbohydrate Esterases (CE) in 8 proteins; Auxiliary Activitys (AA) in 1 proteins; Carbohydrate-Binding Modules (CBM) in 9 proteins

GH1 (1): YpAngola_A1478 [ABX86745.1]
GH2 (2): YpAngola_A2834 [ABX87965.1]; CH56_3733 (LacZ) [AJJ82755.1]
GH3 (4): YpAngola_A2818 [ABX86702.1]; CH56_3715 (NagZ) [AJJ84785.1]; CH56_1965 [AJJ85291.1]; CH56_2781 [AJJ83310.1]
GH4 (1): CH56_403 (fragment) [AJJ84458.1]
GH8 (1): CH56_765 (BcsZ) (fragment) [AJJ82392.1]
GH13 (3): YpAngola_A3392 (fragment) [ABX85356.1]; YpAngola_A3790 [ABX87167.1]; YpAngola_A1164 [ABX88156.1]
GH20 (1): CH56_1241 (ChB) [AJJ84064.1]
GH23 (5): YpAngola_A3622 [ABX85250.1]; YpAngola_A0153 [ABX86561.1]; YpAngola_A2629 [ABX87077.1]; YpAngola_A0817 [ABX87934.1]; CH56_3519 [AJJ82483.1]
GH23+CBM50+CBM50 (2): YpAngola_A2686 [ABX87952.1]; CH56_3576 [AJJ82959.1]
GH24 (1): YpAngola_A2180 [ABX88138.1]
GH31 (1): YpAngola_A3360 [ABX86351.1]
GH36 (1): YpAngola_A1681 [ABX86685.1]
GH42 (3): YpAngola_A3354 (short fragment) [ABX85811.1]; CH56_584 (fragment) [AJJ83879.1]; CH56_585 (fragment) [AJJ83742.1]
GH53 (1): YpAngola_A3886 [ABX85109.1]
GH73 (1): YpAngola_A2006 [ABX88443.1]
GH77 (1): YpAngola_A3751 [ABX88605.1]
GH94 (2): YpAngola_A1070 [ABX88607.1]; CH56_1971 [AJJ85443.1]
GH102 (2): YpAngola_A3225 [ABX88179.1]; CH56_4131 (MltA) [AJJ83721.1]
GH103 (2): YpAngola_A2396 [ABX86772.1]; YpAngola_A2708 [ABX88253.1]
GH105 (1): YpAngola_A3368 [ABX87926.1]
GH130 (1): YpAngola_A1733 [ABX87764.1]
GH154 (2): YpAngola_A3365 [ABX86261.1]; CH56_61 [AJJ83299.1]
GH192 (1): YpAngola_A1072 [ABX86029.1]
GHnc (5): YpAngola_A0168 [ABX87430.1]; YpAngola_0007 / YpAngola_0021 (PsT) [ABX84843.1]; CH56_3884 (fragment) [AJJ85010.1]; YpAngola_A3494 [ABX87177.1]; CH56_182 [AJJ85551.1]
GT1 (1): YpAngola_A2499 [ABX85156.1]
GT2 (7): YpAngola_A2611 [ABX85876.1]; YpAngola_A1255 [ABX87415.1]; YpAngola_A2143 [ABX87665.1]; YpAngola_A3690 [ABX87928.1]; YpAngola_A0060 [ABX88177.1]; CH56_2146 [AJJ84486.1]; CH56_3389 [AJJ85476.1]
GT4 (2): YpAngola_A1250 [ABX85569.1]; YpAngola_A1248 [ABX86627.1]
GT5 (1): YpAngola_A4121 [ABX85784.1]
GT9 (4): YpAngola_A0852 [ABX86467.1]; YpAngola_A0063 [ABX87067.1]; YpAngola_A3691 [ABX87288.1]; YpAngola_A0062 [ABX87577.1]
GT19 (1): YpAngola_A3422 [ABX85912.1]
GT25 (1): YpAngola_A1619 [ABX88489.1]
GT26 (1): YpAngola_A0523 [ABX85007.1]
GT28 (1): YpAngola_A2918 [ABX87506.1]
GT30 (1): YpAngola_A0061 [ABX87654.1]
GT35 (3): YpAngola_A4122 [ABX86060.1]; CH56_445 (GlgP) (fragment) [AJJ83063.1]; CH56_446 (MalP) (fragment) [AJJ85703.1]
GT41 (1): YpAngola_A3323 [ABX87826.1]
GT51 (5): YpAngola_A1000 [ABX85497.1]; YpAngola_A1124 [ABX86734.1]; YpAngola_A3733 [ABX87045.1]; YpAngola_A1881 [ABX87494.1]; CH56_2765 (PbpC) [AJJ82679.1]
GT56 (1): YpAngola_A0521 [ABX87981.1]
GT60 (1): YpAngola_A2701 [ABX85455.1]
GT83 (1): YpAngola_A2608 [ABX85558.1]
GT108 (2): YpAngola_A1732 [ABX87508.1]; CH56_2621 [AJJ83454.1]
GT119 (2): YpAngola_A2919 (FtsW) [ABX87754.1]; CH56_2731 (MrdB) [AJJ84623.1]
GT120 (2): YpAngola_A0522 [ABX88110.1]; CH56_1440 [AJJ82783.1]
GT121 (2): YpAngola_A0851 [ABX85939.1]; CH56_1769 [AJJ84403.1]
GT135 (1): CH56_2150 (fragment) [AJJ84269.1]
PL2 (2): YpAngola_A2644 [ABX84937.1]; YpAngola_A4065 [ABX86841.1]
PL8 (2): YpAngola_A3277 [ABX86633.1]; CH56_4184 [AJJ85519.1]
PL17 (1): YpAngola_A4014 [ABX85919.1]
PL22 (1): YpAngola_A2654 [ABX85179.1]
PL38 (4): YpAngola_A4020 [ABX88446.1]; CH56_721 [AJJ84953.1]; CH56_716 [AJJ85216.1]; YpAngola_A4015 [ABX86322.1]
CE4 (2): YpAngola_A3533 [ABX86169.1]; YpAngola_A2679 (short fragment) [ABX85186.1]
CE4+GH153 (1): YpAngola_A2142 [ABX86876.1]
CE8 (1): YpAngola_A0844 [ABX85946.1]
CE9 (2): YpAngola_A3370 [ABX87711.1]; YpAngola_A0337 [ABX88276.1]
CE11 (2): YpAngola_A2912 [ABX86246.1]; CH56_3811 (LpxC) [AJJ85589.1]
AA10 (1): YpAngola_A3305 [ABX86437.1]
CBM32 (1): YpAngola_A4066 [ABX85014.1]
CBM34+GH13 (1): YpAngola_A3281 (fragment) [ABX88209.1]
CBM48+GH13 (2): YpAngola_A4118 [ABX86411.1]; YpAngola_A4119 [ABX88352.1]
CBM50 (2): CH56_1868 [AJJ83359.1]; CH56_3307 [AJJ86009.1]
CBM50+CBM50 (1): YpAngola_A0702 [ABX85388.1]